Carbapenem biosynthesis - Serratia liquefaciens
KEGG pathway slq00332
Organism: Serratia liquefaciens (Prokaryotes > Bacteria > Enterobacteria > Serratia)
Derived from the reference map by orthology, which does not show that the pathway is active here.
Only part of this genome's gene assignments is listed here.
Class: Metabolism > Biosynthesis of other secondary metabolites

## Reactions
* L-Glutamate => L-Glutamyl 5-phosphate. ATP + L-Glutamate <=> ADP + L-Glutamyl 5-phosphate (R00239, EC 2.7.2.11). Catalysed by glutamate 5-kinase: M495_04115.
* L-Glutamyl 5-phosphate => L-Glutamate 5-semialdehyde. L-Glutamate 5-semialdehyde + Orthophosphate + NADP+ <=> L-Glutamyl 5-phosphate + NADPH + H+ (R03313, EC 1.2.1.41). Catalysed by glutamate-5-semialdehyde dehydrogenase: M495_04120.
